One subsystem of EMBL GEMs Streptomyces albus subsp albus NRRL B 1811, a genome-scale metabolic model of Streptomyces albus subsp albus NRRL B 1811: 17 reactions and 20 genes.
The model file names no subsystems; reactions are grouped by the subsystem or pathway that their identifiers have in BiGG, VMH, KEGG or MetaCyc, so a group may be only a fragment of its pathway.

reaction | equation | compartment | EC | gene rule | PMID
Allantoate amidinohydrolase  reversible | Allantoate + H2O <=> (-)-Ureidoglycolate + Urea | cytosol | 3.5.3.4 | alc or NR995_RS19505 | -
Phosphoribosylpyrophosphate synthetase | ATP + Alpha-D-Ribose 5-phosphate <=> AMP + H+ + 5-Phospho-alpha-D-ribose 1-diphosphate | cytosol | 2.7.6.1 | NR995_RS19180 | -
ATP phosphoribosyltransferase | ATP + 5-Phospho-alpha-D-ribose 1-diphosphate => Diphosphate + 1-(5-Phosphoribosyl)-ATP | cytosol | 2.4.2.17 | hisG | -
Phosphoribosyl-ATP pyrophosphatase | H2O + 1-(5-Phosphoribosyl)-ATP => H+ + Diphosphate + 1-(5-Phosphoribosyl)-AMP | cytosol | 3.6.1.31 | NR995_RS28200 | -
Phosphoribosyl-AMP cyclohydrolase | H2O + 1-(5-Phosphoribosyl)-AMP => 1-(5-Phosphoribosyl)-5-[(5-phosphoribosylamino)methylideneamino]imidazole-4-carboxamide | cytosol | 3.5.4.19 | hisI | -
1-(5-phosphoribosyl)-5-[(5-phosphoribosylamino)methylideneamino)imidazole-4-carboxamide isomerase | 1-(5-Phosphoribosyl)-5-[(5-phosphoribosylamino)methylideneamino]imidazole-4-carboxamide <=> 5-[(5-phospho-1-deoxyribulos-1-ylamino)methylideneamino]-1-(5-phosphoribosyl)imidazole-4-carboxamide | cytosol | 5.3.1.16 | priA | -
Imidazole-glycerol-3-phosphate synthase | L-Glutamine + 5-[(5-phospho-1-deoxyribulos-1-ylamino)methylideneamino]-1-(5-phosphoribosyl)imidazole-4-carboxamide => 5-Amino-1-(5-Phospho-D-ribosyl)imidazole-4-carboxamide + D-erythro-1-(Imidazol-4-yl)glycerol 3-phosphate + L-Glutamate + H+ | cytosol | 4.1.3.- | hisF | -
Imidazoleglycerol-phosphate dehydratase | D-erythro-1-(Imidazol-4-yl)glycerol 3-phosphate => H2O + 3-(Imidazol-4-yl)-2-oxopropyl phosphate | cytosol | 4.2.1.19 | hisB | -
Histidinol-phosphate transaminase | L-Glutamate + 3-(Imidazol-4-yl)-2-oxopropyl phosphate => 2-Oxoglutarate + L-Histidinol phosphate | cytosol | 2.6.1.9 | NR995_RS30970 or WP_016468144.1 or NR995_RS24365 or hisC | -
Histidinol-phosphatase | H2O + L-Histidinol phosphate => L-Histidinol + Phosphate | cytosol | 3.1.3.15 | hisN | -
Histidinol dehydrogenase | H2O + L-Histidinol + 2 Nicotinamide adenine dinucleotide => 3 H+ + L-Histidine + 2 Nicotinamide adenine dinucleotide - reduced | cytosol | 1.1.1.23 | WP_016468426.1 | -
Histidase r | L-Histidine => Ammonium + Urocanate | cytosol | 4.3.1.3 | WP_016469417.1 or WP_033228337.1 | -
Urocanase | H2O + Urocanate => 4-Imidazolone-5-propanoate | cytosol | 4.2.1.49 | hutU | -
Imidazolonepropionase | H2O + 4-Imidazolone-5-propanoate => H+ + N-Formimidoyl-L-glutamate | cytosol | 3.5.2.7 | hutI | -
Formimidoylglutamase | H+ + H2O + N-Formimidoyl-L-glutamate => L-Glutamate + Formamide | cytosol | 3.5.3.8 | - | -
FORGLUIH | 2 H+ + H2O + N-Formimidoyl-L-glutamate => Ammonia + N-Formyl-L-glutamate | cytosol | 3.5.3.13 | WP_016472712.1 | -
N-Formyl-L-glutamate amidohydrolase | H2O + N-Formyl-L-glutamate => Formate + L-Glutamate + 2 H+ | cytosol | 3.5.1.68 | - | -

Genes: alc, NR995_RS19505, hisG, WP_016472712.1, WP_016469417.1, WP_033228337.1, WP_016468426.1, hisN, NR995_RS30970, WP_016468144.1, NR995_RS24365, hisC, hisF, hisB, hutI, hisI, NR995_RS28200, priA, NR995_RS19180, hutU

Subsystem: Histidine metabolism